KDO(2)-lipid A biosynthesis in Jannaschia helgolandensis

Class: Glycolipid biosynthesis. Proteins placed by automatic annotation (unreviewed entries).

Other members. Genes: acpP (SAMN04488526_2324, A0A1H7NW95)
